# Glycerolipid metabolism - Alternaria dauci
KEGG pathway adac00561
Organism: Alternaria dauci (Eukaryotes > Fungi > Ascomycetes > Dothideomycetes)
Derived from the reference map by orthology, which does not show that the pathway is active here.
Class: Metabolism > Lipid metabolism

## Triacylglycerol biosynthesis (module M00089, complete in this genome)
Step 1: sn-Glycerol 3-phosphate => 1-Acyl-sn-glycerol 3-phosphate. sn-Glycerol 3-phosphate + Acyl-CoA <=> 1-Acyl-sn-glycerol 3-phosphate + CoA (R00851, EC 2.3.1.15). Catalysed by glycerol-3-phosphate O-acyltransferase / dihydroxyacetone phosphate acyltransferase: ACET3X_001711 (96082033).
Step 2: 1-Acyl-sn-glycerol 3-phosphate => Phosphatidate. Phosphatidate + CoA <=> 1-Acyl-sn-glycerol 3-phosphate + Acyl-CoA (R02241, EC 2.3.1.51). Catalysed by lysophosphatidate acyltransferase: ACET3X_003602 (96083924); lysophospholipid acyltransferase: ACET3X_008506 (96088828); TAG lipase / steryl ester hydrolase / phospholipase A2 / LPA acyltransferase: ACET3X_004830 (96085152).
Step 3: Phosphatidate => 1,2-Diacyl-sn-glycerol. Phosphatidate + H2O <=> 1,2-Diacyl-sn-glycerol + Orthophosphate (R02239, EC 3.1.3.4). Catalysed by phosphatidate phosphatase LPIN: ACET3X_007171 (96087493); diacylglycerol diphosphate phosphatase / phosphatidate phosphatase: ACET3X_004843 (96085165), ACET3X_008256 (96088578).
Step 4: 1,2-Diacyl-sn-glycerol => Triacylglycerol. Triacylglycerol + CoA <=> 1,2-Diacyl-sn-glycerol + Acyl-CoA (R02251, EC 2.3.1.20). Catalysed by diacylglycerol O-acyltransferase 1: ACET3X_005289 (96085611).

## Acylglycerol degradation (module M00098, complete in this genome)
Step 1: Triacylglycerol => 1,2-Diacyl-sn-glycerol. Triacylglycerol + H2O <=> 1,2-Diacyl-sn-glycerol + Fatty acid (R02250, EC 3.1.1.3). Catalysed by triacylglycerol lipase: ACET3X_006676 (96086998); TAG lipase / steryl ester hydrolase / phospholipase A2 / LPA acyltransferase: ACET3X_004830; lipase ATG15: ACET3X_000932 (96081254).
Step 2: 1,2-Diacyl-sn-glycerol => 1-Acylglycerol. 1,2-Diacyl-sn-glycerol + H2O <=> 1-Acylglycerol + Fatty acid (R02687, EC 3.1.1.3). Catalysed by triacylglycerol lipase: ACET3X_006676; TAG lipase / steryl ester hydrolase / phospholipase A2 / LPA acyltransferase: ACET3X_004830; lipase ATG15: ACET3X_000932.
Step 3: 1-Acylglycerol => Glycerol. 1-Acylglycerol + H2O <=> Glycerol + Fatty acid (R01351, EC 3.1.1.23). Catalysed by acylglycerol lipase: ACET3X_005537 (96085859).

## Further reactions
* sn-Glycerol 3-phosphate => Glycerol. sn-Glycerol 3-phosphate + H2O <=> Glycerol + Orthophosphate (R00841, EC 3.1.3.21). Catalysed by glycerol-1-phosphatase: ACET3X_009742 (96090064).
* Glycerol => sn-Glycerol 3-phosphate. ATP + Glycerol <=> ADP + sn-Glycerol 3-phosphate (R00847, EC 2.7.1.30). Catalysed by glycerol kinase: ACET3X_001962 (96082284).
* 1-Acylglycerol => 1,2-Diacyl-sn-glycerol. Acyl-CoA + 1-Acylglycerol <=> CoA + 1,2-Diacyl-sn-glycerol (R03755, EC 2.3.1.22). Catalysed by 2-acylglycerol O-acyltransferase 2: ACET3X_008154 (96088476).
* Digalactosyl-diacylglycerol => 1,2-Diacyl-3-beta-D-galactosyl-sn-glycerol. Digalactosyl-diacylglycerol + H2O <=> 1,2-Diacyl-3-beta-D-galactosyl-sn-glycerol + D-Galactose (R04470, EC 3.2.1.22). Catalysed by alpha-galactosidase: ACET3X_001108 (96081430), ACET3X_001564 (96081886), ACET3X_003298 (96083620), ACET3X_004256 (96084578).
* 1,2-Diacyl-sn-glycerol => Triacylglycerol. Phospholipid + 1,2-Diacyl-sn-glycerol <=> Lysophospholipid + Triacylglycerol (R05333, EC 2.3.1.158). Catalysed by phospholipid:diacylglycerol acyltransferase: ACET3X_007449 (96087771).
* 1-Acylglycerol => 1,2-Diacyl-sn-glycerol. 2,3-Dehydroacyl-CoA + 1-Acylglycerol <=> CoA + 1,2-Diacyl-sn-glycerol (R03756, EC 2.3.1.22). Catalysed by 2-acylglycerol O-acyltransferase 2: ACET3X_008154.
* Glycerone => Glycerone phosphate. ATP + Glycerone <=> ADP + Glycerone phosphate (R01011, EC 2.7.1.29). Catalysed by triose/dihydroxyacetone kinase / FAD-AMP lyase (cyclizing): ACET3X_002432 (96082754), ACET3X_004571 (96084893).
* D-Glyceraldehyde <=> D-Glycerate. D-Glyceraldehyde + NAD+ + H2O <=> D-Glycerate + NADH + H+ (R01752, EC 1.2.1.3). Catalysed by aldehyde dehydrogenase (NAD+): ACET3X_002223 (96082545), ACET3X_003665 (96083987), ACET3X_005047 (96085369), ACET3X_008377 (96088699), ACET3X_008817 (96089139), ACET3X_009888 (96090210).
* D-Glycerate => 3-Phospho-D-glycerate. ATP + D-Glycerate <=> ADP + 3-Phospho-D-glycerate (R01514, EC 2.7.1.31). Catalysed by D-glycerate 3-kinase: ACET3X_003926 (96084248).
* D-Glycerate => 2-Phospho-D-glycerate. D-Glycerate + ATP <=> 2-Phospho-D-glycerate + ADP (R08572, EC 2.7.1.165). Catalysed by glycerate 2-kinase: ACET3X_006104 (96086426).
* Glycerol <=> Glycerone. Glycerol + NADP+ <=> Glycerone + NADPH + H+ (R01039, EC 1.1.1.156). Catalysed by glycerol 2-dehydrogenase (NADP+): ACET3X_004669 (96084991).
* Glycerol <=> D-Glyceraldehyde. Glycerol + NADP+ <=> D-Glyceraldehyde + NADPH + H+ (R01041, EC 1.1.1.2). Catalysed by alcohol dehydrogenase (NADP+): ACET3X_005207 (96085529), ACET3X_006999 (96087321), ACET3X_007063 (96087385), ACET3X_009120 (96089442), ACET3X_009593 (96089915).

## Modules complete in this genome
* Acylglycerol degradation (M00098)
* Triacylglycerol biosynthesis (M00089)
